Pathway: Histidine metabolism - Hyphococcus formosus
KEGG pathway hfo00340
Organism: Hyphococcus formosus (Prokaryotes > Bacteria > Alphaproteobacteria > Hyphococcus)
Genes are placed on KEGG's reference pathway by orthology. The organism may not use every step.
Only part of this genome's gene assignments is listed here.
Class: Metabolism > Amino acid metabolism

Histidine degradation, histidine => N-formiminoglutamate => glutamate (module M00045, complete in this genome)
(1) L-Histidine => Urocanate. L-Histidine <=> Urocanate + Ammonia (R01168, EC 4.3.1.3). Catalysed by histidine ammonia-lyase: hutH (ABFZ83_02210).
(2) Urocanate => 4-Imidazolone-5-propanoate. 4-Imidazolone-5-propanoate <=> Urocanate + H2O (R02914, EC 4.2.1.49). Catalysed by urocanate hydratase: hutU (ABFZ83_02220).
(3) 4-Imidazolone-5-propanoate => N-Formimino-L-glutamate. 4-Imidazolone-5-propanoate + H2O <=> N-Formimino-L-glutamate (R02288, EC 3.5.2.7). Catalysed by imidazolonepropionase: hutI (ABFZ83_05805).
(4) N-Formimino-L-glutamate => N-Formyl-L-glutamate. Reaction R02286.
(5) N-Formyl-L-glutamate => L-Glutamate. N-Formyl-L-glutamate + H2O <=> Formate + L-Glutamate (R00525, EC 3.5.1.68). Catalysed by N-formylglutamate deformylase: hutG (ABFZ83_02215).

Histidine biosynthesis, PRPP => histidine (module M00026, partly present)
(1) 5-Phospho-alpha-D-ribose 1-diphosphate <=> 1-(5-Phospho-D-ribosyl)-ATP. 1-(5-Phospho-D-ribosyl)-ATP + Diphosphate <=> ATP + 5-Phospho-alpha-D-ribose 1-diphosphate (R01071, EC 2.4.2.17). Catalysed by ATP phosphoribosyltransferase: hisG (ABFZ83_04710).
(2) 1-(5-Phospho-D-ribosyl)-ATP => Phosphoribosyl-AMP. Reaction R04035.
(3) Phosphoribosyl-AMP => 5-(5-Phospho-D-ribosylaminoformimino)-1-(5-phosphoribosyl)-imidazole-4-carboxamide. Phosphoribosyl-AMP + H2O <=> 5-(5-Phospho-D-ribosylaminoformimino)-1-(5-phosphoribosyl)-imidazole-4-carboxamide (R04037, EC 3.5.4.19). Catalysed by phosphoribosyl-AMP cyclohydrolase: hisI (ABFZ83_13765).
(4) 5-(5-Phospho-D-ribosylaminoformimino)-1-(5-phosphoribosyl)-imidazole-4-carboxamide <=> N-(5'-Phospho-D-1'-ribulosylformimino)-5-amino-1-(5''-phospho-D-ribosyl)-4-imidazolecarboxamide (R04640, EC 5.3.1.16). Catalysed by phosphoribosylformimino-5-aminoimidazole carboxamide ribotide isomerase: hisA (ABFZ83_12180).
(5) N-(5'-Phospho-D-1'-ribulosylformimino)-5-amino-1-(5''-phospho-D-ribosyl)-4-imidazolecarboxamide => D-erythro-1-(Imidazol-4-yl)glycerol 3-phosphate. N-(5'-Phospho-D-1'-ribulosylformimino)-5-amino-1-(5''-phospho-D-ribosyl)-4-imidazolecarboxamide + L-Glutamine <=> D-erythro-1-(Imidazol-4-yl)glycerol 3-phosphate + 1-(5'-Phosphoribosyl)-5-amino-4-imidazolecarboxamide + L-Glutamate (R04558, EC 4.3.2.10). Catalysed by imidazole glycerol-phosphate synthase subunit HisF: hisF (ABFZ83_12190); imidazole glycerol-phosphate synthase subunit HisH: hisH (ABFZ83_12175).
(6) D-erythro-1-(Imidazol-4-yl)glycerol 3-phosphate => 3-(Imidazol-4-yl)-2-oxopropyl phosphate. D-erythro-1-(Imidazol-4-yl)glycerol 3-phosphate <=> 3-(Imidazol-4-yl)-2-oxopropyl phosphate + H2O (R03457, EC 4.2.1.19). Catalysed by imidazoleglycerol-phosphate dehydratase: hisB (ABFZ83_12155).
(7) 3-(Imidazol-4-yl)-2-oxopropyl phosphate <=> L-Histidinol phosphate. L-Histidinol phosphate + 2-Oxoglutarate <=> 3-(Imidazol-4-yl)-2-oxopropyl phosphate + L-Glutamate (R03243, EC 2.6.1.9). Catalysed by histidinol-phosphate aminotransferase: hisC (ABFZ83_13695).
(8) L-Histidinol phosphate => L-Histidinol. Reaction R03013.
(9) L-Histidinol => L-Histidinal. L-Histidinol + NAD+ <=> L-Histidinal + NADH + H+ (R03012, EC 1.1.1.23). Catalysed by histidinol dehydrogenase: hisD (ABFZ83_04675).
(10) L-Histidinal => L-Histidine. L-Histidinal + H2O + NAD+ <=> L-Histidine + NADH + H+ (R01163, EC 1.1.1.23). Catalysed by histidinol dehydrogenase: hisD.

Further reactions
  L-Histidine => Hercynine. L-Histidine + 3 S-Adenosyl-L-methionine + H+ <=> Hercynine + 3 S-Adenosyl-L-homocysteine (R01169, EC 2.1.1.44). Catalysed by L-histidine Nalpha-methyltransferase: egtD (ABFZ83_12580).

Modules complete in this genome
  Histidine degradation, histidine => N-formiminoglutamate => glutamate (M00045)
